Organism: Mus musculus (translated from human by orthology)

Regulation collected from pathway and interaction resources:
- Prkca acts on [this gene product] [CA1, Cui2007, HPRD, PhosphoPoint, REACH, RLIMS-P, Sparser, Wang, iPTMnet; PMID 10340301, 11007882, 7844141, 9405395, 22129425]
- Ephb2 (Ephrin type-B receptor 2) acts on [this gene product] [HPRD, PhosphoPoint; PMID 10839360, 9883737]
- Erbb2 (Receptor tyrosine-protein kinase erbB-2) acts on [this gene product] [HPRD, PhosphoPoint; PMID 11278603]
- Gsk3b (Glycogen synthase kinase-3 beta) acts on [this gene product] [PhosphoSite, iPTMnet; PMID 26472923]
- Prkcg (Protein kinase C gamma type) acts on [this gene product] [HPRD, PhosphoPoint, SPIKE; PMID 16713569]
- Rab39b (Ras-related protein Rab-39B) activates [this gene product] [SIGNOR; PMID 25784538]
- Binding partners, no direction known: Aptx [HPRD, SPIKE; PMID 16713569]; Asic2 [HINT, HPRD, SPIKE; PMID 11739374, 11802773, 16713569]; Atxn3 [HPRD, SPIKE; PMID 16713569]; Atxn7 [HPRD, SPIKE; PMID 16713569]; Atxn7l3 [HPRD, SPIKE; PMID 16713569, 17145710]; Cacna1c [HINT, IntAct; PMID 37207277, 21653829]; Coil [HPRD, SPIKE; PMID 16713569]; Efnb1 [HINT, HPRD; PMID 33961781, 9883737]; F11r [HINT, HPRD; PMID 15811349, 33961781]; Fxn [HPRD, SPIKE; PMID 16713569]; Gfi1 [HPRD, SPIKE; PMID 16713569]; [this gene product] [HINT, HPRD, HuRI; PMID 11802773, 16055064, 29280296, 30194389, 9405395]; Gpatch2 [HuRI, IntAct; PMID 32296183]; Gpr37 [LMPID, Lit-BM-17; PMID 24749734]; Gria1 [CA1, Cui2007, HPRD, Wang; PMID 10340301, 11891216]; Gria3 [HINT, HPRD, Lit-BM-17; PMID 10027300, 11891216]; Gria4 [HPRD, Lit-BM-17; PMID 10027300, 11891216]; Grik1 [CA1, Cui2007, HINT, HPRD, Lit-BM-17, Wang; PMID 11891216, 12597860, 35914814]; Grik2 [BioGRID, HPRD, Lit-BM-17; PMID 18692513, 12597860]; Grm3 [HPRD, Lit-BM-17; PMID 11891216]; Jam3 [HINT, HPRD; PMID 15811349, 33961781]; Nectin2 [HINT, HPRD; PMID 15811349, 33961781]; Prlhr [HPRD, SPIKE; PMID 11641419]; Sacs [HPRD, SPIKE; PMID 16713569]; Ubqln4 [HPRD, SPIKE; PMID 16713569]; Usp7 [HPRD, SPIKE; PMID 16713569]

Target: Gm49486
Identifier: E9QAC6